One subsystem of AGORA2 Parabacteroides distasonis ERR1022462, a genome-scale metabolic model of Parabacteroides distasonis ERR1022462, version 2.01: 24 reactions and 21 genes.
Reactions are grouped by the subsystem they have in other AGORA2 strains.

1. 4-amino-4-deoxychorismate synthase, EC 2.6.1.85
   chorismate + L-glutamine => 4-amino-4-deoxychorismate + L-glutamate  (cytoplasm)
   Genes: ERR1022462.contigs.RAST.CDS.2586 or ERR1022462.contigs.RAST.CDS.2586 or ERR1022462.contigs.RAST.CDS.4027

2. 4-aminobenzoate synthase, EC 4.1.3.38
   4-amino-4-deoxychorismate => 4-Aminobenzoate + H+ + Pyruvate  (cytoplasm)
   Genes: ERR1022462.contigs.RAST.CDS.4026

3. dihydropteroate synthase, EC 2.5.1.15
   2-Amino-4-hydroxy-6-hydroxymethyl-7,8-dihydropteridine + 4-Aminobenzoate => Dihydropteroate + H2O  (cytoplasm)
   Genes: ERR1022462.contigs.RAST.CDS.2914

4. dihydrofolate synthase, EC 6.3.2.12
   ATP + Dihydropteroate + L-glutamate => ADP + 7,8-Dihydrofolate + H+ + phosphate  (cytoplasm)
   Genes: ERR1022462.contigs.RAST.CDS.1450 and ERR1022462.contigs.RAST.CDS.1450

5. dihydrofolate reductase, EC 1.5.1.3
   7,8-Dihydrofolate + NADP+ <=> Folate + NADPH  (cytoplasm)
   Genes: ERR1022462.contigs.RAST.CDS.1947

6. Dihydrofolate Reductase, EC 1.5.1.3
   7,8-Dihydrofolate + H+ + NADPH <=> NADP+ + 5,6,7,8-Tetrahydrofolate  (cytoplasm)
   Genes: ERR1022462.contigs.RAST.CDS.1947

7. TetrahydrofolateL-glutamate gamma-ligase (ADP-forming), EC 6.3.2.17
   ATP + L-glutamate + 5,6,7,8-Tetrahydrofolate => ADP + H+ + phosphate + Tetrahydrofolyl-[Glu](2)  (cytoplasm)
   Genes: ERR1022462.contigs.RAST.CDS.1450 and ERR1022462.contigs.RAST.CDS.1450

8. Formate-Tetrahydrofolate Ligase, EC 6.3.2.17
   ATP + Formate + 5,6,7,8-Tetrahydrofolate => 10-Formyltetrahydrofolate + ADP + phosphate  (cytoplasm)
   Genes: ERR1022462.contigs.RAST.CDS.3776

9. Folylpolyglutamate Synthetase (10Fthf), EC 6.3.2.17
   10-Formyltetrahydrofolate + ATP + 4 L-glutamate => 10-formyltetrahydrofolate-[Glu](5) + ADP + 3 H2O + H+ + phosphate  (cytoplasm)
   Genes: ERR1022462.contigs.RAST.CDS.1450 and ERR1022462.contigs.RAST.CDS.1450

10. Methenyltetrahydrofolate Cyclohydrolase, EC 3.5.4.9
   H2O + 5,10-Methenyltetrahydrofolate <=> 10-Formyltetrahydrofolate + H+  (cytoplasm)
   Genes: ERR1022462.contigs.RAST.CDS.3776 or (ERR1022462.contigs.RAST.CDS.2860 and ERR1022462.contigs.RAST.CDS.2860)

11. Glutamate formiminotransferase (EC 2.1.2.5) @ Glutamate formyltransferase
   5-Formiminotetrahydrofolate + L-glutamate <=> N-Formimidoyl-L-glutamate + H+ + 5,6,7,8-Tetrahydrofolate  (cytoplasm)
   Genes: ERR1022462.contigs.RAST.CDS.2048

12. dihydropteroate synthase, EC 2.5.1.15
   2-Amino-4-hydroxy-6-hydroxymethyl-7,8-dihydropteridine diphosphate + 4-Aminobenzoate => Dihydropteroate + Diphosphate  (cytoplasm)
   Genes: ERR1022462.contigs.RAST.CDS.2914

13. alkaline phosphatase (Dihydroneopterin), EC 3.1.3.1
   7,8-dihydroneopterin 3-triphosphate(4-) + 3 H2O => Dihydroneopterin + 2 H+ + 3 phosphate  (cytoplasm)
   Genes: ERR1022462.contigs.RAST.CDS.3413 or ERR1022462.contigs.RAST.CDS.3691 or ERR1022462.contigs.RAST.CDS.3415 or ERR1022462.contigs.RAST.CDS.949

14. dihydroneopterin aldolase, EC 4.1.2.25
   Dihydroneopterin => 2-Amino-4-hydroxy-6-hydroxymethyl-7,8-dihydropteridine + glycolaldehyde  (cytoplasm)
   Genes: ERR1022462.contigs.RAST.CDS.493

15. 2-amino-4-hydroxy-6-hydroxymethyldihydropteridine diphosphokinase, EC 2.7.6.3
   2-Amino-4-hydroxy-6-hydroxymethyl-7,8-dihydropteridine + ATP => 2-Amino-4-hydroxy-6-hydroxymethyl-7,8-dihydropteridine diphosphate + AMP + H+  (cytoplasm)
   Genes: ERR1022462.contigs.RAST.CDS.3244

16. Meso-diaminopimelate D-dehydrogenase, EC 1.4.1.16
   meso-2,6-Diaminoheptanedioate + H2O + NADP+ <=> H+ + L-2-Amino-6-oxopimelate + NADPH + Ammonium  (cytoplasm)
   Genes: ERR1022462.contigs.RAST.CDS.1644

17. Formiminotetrahydrofolate Cyclodeaminase (Ec 4.3.1.4), EC 3.2.1.18
   5-Formiminotetrahydrofolate + 2 H+ <=> 5,10-Methenyltetrahydrofolate + Ammonium  (cytoplasm)
   Genes: ERR1022462.contigs.RAST.CDS.2046

18. Methylenetetrahydrofolate Dehydrogenase (NADP), EC 1.5.1.5
   5,10-Methylenetetrahydrofolate + NADP+ <=> 5,10-Methenyltetrahydrofolate + NADPH  (cytoplasm)
   Genes: ERR1022462.contigs.RAST.CDS.2860 and ERR1022462.contigs.RAST.CDS.2860

19. 5-Formethyltetrahydrofolate Cyclo-Ligase, EC 6.3.3.2
   5-formyltetrahydrofolate(2-) + ATP => ADP + 5,10-Methenyltetrahydrofolate + phosphate  (cytoplasm)
   Genes: ERR1022462.contigs.RAST.CDS.2845

20. methylenetetrahydrofolate reductase NADPH2, EC 1.5.1.20
   5-Methyltetrahydrofolate + NADP+ <=> 2 H+ + 5,10-Methylenetetrahydrofolate + NADPH  (cytoplasm)
   Genes: ERR1022462.contigs.RAST.CDS.2625

21. GTP 7, 8-8, 9-Dihydrolase, EC 3.5.4.16
   GTP + H2O => Formamidopyrimidine nucleoside triphosphate  (cytoplasm)
   Genes: ERR1022462.contigs.RAST.CDS.2674 or ERR1022462.contigs.RAST.CDS.266

22. Formamidopyrimidine Nucleoside Triphosphate 7, 8-8, 9-Dihydrolase, EC 3.5.4.16
   Formamidopyrimidine nucleoside triphosphate + H2O => 2,5-Diaminopyrimidine nucleoside triphosphate + Formate + H+  (cytoplasm)
   Genes: ERR1022462.contigs.RAST.CDS.2674 or ERR1022462.contigs.RAST.CDS.266

23. GTP 7, 8-8, 9-Dihydrolase, EC 3.5.4.16
   2,5-Diaminopyrimidine nucleoside triphosphate => 2,5-Diamino-6-(5-triphosphoryl-3,4-trihydroxy-2-oxopentyl)- amino-4-oxopyrimidine  (cytoplasm)
   Genes: ERR1022462.contigs.RAST.CDS.2674 or ERR1022462.contigs.RAST.CDS.266

24. 2-Amino-4-Hydroxy-6- (Erythro-1, 2, 3-Trihydroxypropyl) Dihydropteridine Triphosphate 7, 8-8, 9-Dihydrolase, EC 3.5.4.16
   7,8-dihydroneopterin 3-triphosphate(4-) + H2O => 2,5-Diamino-6-(5-triphosphoryl-3,4-trihydroxy-2-oxopentyl)- amino-4-oxopyrimidine  (cytoplasm)
   Genes: ERR1022462.contigs.RAST.CDS.2674 or ERR1022462.contigs.RAST.CDS.266

Subsystem: Folate metabolism